# Cfap300
Organism: Mus musculus (translated from human by orthology)
Identifier: Q8CC70
Protein name: Cilia- and flagella-associated protein 300

Regulation collected from pathway and interaction resources:
E2f4 (Transcription factor E2F4) regulates transcription of Cfap300 [HTRIdb; PMID 17531812]